Organism: Prasinoderma coloniale
Source: MapMan bin assignment (PLAZA 5.0)

Genes assigned to this bin (7):
PRCOL_00004402 PRCOL_00001746 PRCOL_00000041 PRCOL_00003861 PRCOL_00002011 PRCOL_00003729 PRCOL_00000212

MapMan bin: Protein homeostasis > proteolysis > serine-type peptidase activities > S1-class protease (Deg)
Identifier: 19.4.2.3
Parent bin: Protein homeostasis > proteolysis > serine-type peptidase activities
